Pathway: ABC transporters - Kingella potus
KEGG pathway kpot02010
Organism: Kingella potus (Prokaryotes > Bacteria > Betaproteobacteria > Kingella)
Derived from the reference map by orthology, which does not show that the pathway is active here.
Class: Environmental Information Processing > Membrane transport

Interactions and regulation (reference wiring, genes placed by orthology):
* Key: -> activation, -| inhibition, => induced expression, =| repressed expression, --- binding, -+- dissociation, ..> indirect effect, -/- lost interaction, ... state change.
* Sulfate/Thiosulfate is linked to the complex of cysT + LVJ84_04850 [cysP] (relation type not given)
* Capsular polysaccharide is linked to the complex of LVJ84_01290 [kpsM] + LVJ84_01295 [kpsE] (relation type not given)
* Molybdate is linked to LVJ84_06045 [modC] (relation type not given)
* Putrescine is linked to the complex of LVJ84_08125 [potI] + potA (relation type not given)
* Lipopolysaccharide is linked to lptF (relation type not given)
* D-Methionine is linked to LVJ84_04075 [metQ] (relation type not given)
* Phospholipid is linked to the complex of LVJ84_11490 [mlaF] + mlaE + LVJ84_08095 [mlaC] + LVJ84_11515 [mlaB] (relation type not given)

Genes:
* LVJ84_04850: sulfate ABC transporter substrate-binding protein [K02048]
* cysT (LVJ84_09450): sulfate ABC transporter permease subunit CysT [K02046]
* LVJ84_06045: ATP-binding cassette domain-containing protein [K02017; EC 7.3.2.5]
* LVJ84_08125: ABC transporter permease subunit [K11074]
* potA (LVJ84_08115): polyamine ABC transporter ATP-binding protein [K11076; EC 7.6.2.16]
* LVJ84_08095: ABC transporter substrate-binding protein [K07323]
* mlaE (LVJ84_11500): lipid asymmetry maintenance ABC transporter permease subunit MlaE [K02066]
* LVJ84_11515: STAS domain-containing protein [K07122]
* LVJ84_11490: ABC transporter ATP-binding protein [K02065]
* LVJ84_04075: MetQ/NlpA family ABC transporter substrate-binding protein [K02073]
* LVJ84_05395: ABC transporter permease subunit [K13894]
* LVJ84_01295: capsule biosynthesis protein [K10107]
* LVJ84_01290: ABC transporter permease [K09688]
* lptF (LVJ84_12735): LPS export ABC transporter permease LptF [K07091]
* ftsX (LVJ84_00240): permease-like cell division protein FtsX [K09811]
* LVJ84_00245: ATP-binding cassette domain-containing protein [K09812]
* LVJ84_04160: type I secretion system permease/ATPase [K11004]
